Organism: Echinochloa crus-galli

Inferred computationally, by protein orthology, from the curated rice pathway; names of forms and residue numbers follow that pathway's proteins.

Steps in order:

1. L-serine->ethanolamine+CO2
Reaction: L-Ser → ETA + CO2
Location: cytosol
Catalysed by: Homologues of Serine decarboxylase, carboxy-lyase activity (EC 4.1.1)
Where:
  L-Ser = L-serine zwitterion
  ETA = ethanolaminium(1+)
  Homologues of Serine decarboxylase = any of scaffold78.398, scaffold151.146, scaffold184.61
Next: step 2

2. ethanolamine+ATP->phosphoryl-ethanolamine+ADP
Reaction: ETA + ATP → PETA + ADP
Location: cytosol
Catalysed by: Ethanolamine kinase, ethanolamine kinase activity (EC 2.7.1.82)
Where:
  PETA = O-phosphoethanolamine
  Ethanolamine kinase = any of scaffold80.108, Homologues of Ethanolamine kinase
  Homologues of Ethanolamine kinase = any of scaffold15.425, scaffold143.292, scaffold295.119
Next: step 3

3. phosphoryl-ethanolamine+SAM->N-methylethanolamine phosphate+SAH
Reaction: PETA + AdoMet → N-methylethanolamine phosphate + AdoHcy
Location: cytosol
Where:
  AdoMet = S-adenosyl-L-methionine zwitterion
  AdoHcy = S-adenosyl-L-homocysteine zwitterion
Next: step 4

4. N-methylethanolamine phosphate+SAM->N-dimethylethanolamine phosphate+SAH
Reaction: N-methylethanolamine phosphate + AdoMet → N,N-dimethylethanolamine phosphate + AdoHcy
Location: cytosol
Catalysed by: Homologues of Phosphoethanolamine N-methyltransferase, phosphoethanolamine N-methyltransferase activity (EC 2.1.1.103)
Where:
  Homologues of Phosphoethanolamine N-methyltransferase = any of scaffold80.180, scaffold13.1069, scaffold1.421
Next: step 5

5. N-dimethylethanolamine phosphate+SAM->phosphoryl-choline+SAH
Reaction: N,N-dimethylethanolamine phosphate + AdoMet → ChoP + AdoHcy
Location: cytosol
Where:
  ChoP = phosphocholine

Members (10): scaffold1.421, scaffold13.1069, scaffold143.292, scaffold15.425, scaffold151.146, scaffold184.61, scaffold295.119, scaffold78.398, scaffold80.108, scaffold80.180

These steps make up the pathway: Choline biosynthesis I
Plant Reactome R-ECG-1119556; GO: choline biosynthetic process (GO:0042425)

Parent pathway: Fatty acid and lipid metabolism